Organism: Mesorhizobium tianshanense. Proteins placed by automatic annotation (unreviewed entries).

Sub-pathway: FAD from FMN
Step 1 of 1: FAD synthase (EC 2.7.7.2); riboflavin kinase (EC 2.7.1.26). Genes: IQ26_06530 (A0A562MSC9)
  FMN + ATP + H(+) = FAD + diphosphate [RHEA:17237]
  riboflavin + ATP = FMN + ADP + H(+) [RHEA:14357]

Pathway: FAD biosynthesis (cofactor biosynthesis) in Mesorhizobium tianshanense.
